Oxidative phosphorylation - Bombilactobacillus thymidiniphilus
KEGG pathway bog00190
Organism: Bombilactobacillus thymidiniphilus (Prokaryotes > Bacteria > Bacilli > Bombilactobacillus)
Projected from a reference pathway through KEGG orthologs, so not all of it need apply to this organism.
Class: Metabolism > Energy metabolism

Genes:
* MOO47_04090: NAD(P)/FAD-dependent oxidoreductase [K03885; EC 1.6.5.9]
* MOO47_04135: cytochrome ubiquinol oxidase subunit I [K00425; EC 7.1.1.7]
* cydB (MOO47_04130): cytochrome d ubiquinol oxidase subunit II [K00426; EC 7.1.1.7]
* atpA (MOO47_01170): F0F1 ATP synthase subunit alpha [K02111; EC 7.1.2.2, 7.2.2.1]
* atpD (MOO47_01160): F0F1 ATP synthase subunit beta [K02112; EC 7.1.2.2, 7.2.2.1]
* MOO47_01165: F0F1 ATP synthase subunit gamma [K02115]
* MOO47_01155: F0F1 ATP synthase subunit epsilon [K02114]
* atpB (MOO47_01190): F0F1 ATP synthase subunit A [K02108]
* atpF (MOO47_01180): F0F1 ATP synthase subunit B [K02109]
* atpE (MOO47_01185): F0F1 ATP synthase subunit C [K02110]
* MOO47_00370: manganese-dependent inorganic pyrophosphatase [K15986; EC 3.6.1.1]
